EMBL GEMs Elizabethkingia anophelis NUHP1: Arginine and proline metabolism
Organism: Elizabethkingia anophelis NUHP1
21 reactions and 19 genes.
The model file names no subsystems; reactions are grouped by the subsystem or pathway that their identifiers have in BiGG, VMH, KEGG or MetaCyc, so a group may be only a fragment of its pathway.

- 4-Aminobutanoate + 2-Oxoglutarate → L-Glutamate + Succinic semialdehyde in the cytosol. 4-aminobutyrate transaminase (EC 2.6.1.19), encoded by WP_021346958.1.
- Acetyl-CoA + L-Glutamate → N-Acetyl-L-glutamate + Coenzyme A + H+ in the cytosol. N-acetylglutamate synthase (EC 2.3.1.1), encoded by WP_024565250.1 or WP_024565691.1.
- N-Acetyl-L-glutamate + ATP → N-Acetyl-L-glutamyl 5-phosphate + ADP in the cytosol. Acetylglutamate kinase (EC 2.7.2.8), encoded by WP_021347414.1.
- N-Acetyl-L-glutamate 5-semialdehyde + Nicotinamide adenine dinucleotide phosphate + Phosphate ⇌ N-Acetyl-L-glutamyl 5-phosphate + H+ + Nicotinamide adenine dinucleotide phosphate - reduced in the cytosol. N-acetyl-g-glutamyl-phosphate reductase (EC 1.2.1.38), encoded by WP_024563963.1.
- N2-Acetyl-L-ornithine + 2-Oxoglutarate ⇌ N-Acetyl-L-glutamate 5-semialdehyde + L-Glutamate in the cytosol. Acetylornithine transaminase (EC 2.6.1.11), encoded by WP_024563964.1 or WP_024564697.1.
- N-Acetyl-L-glutamate 5-semialdehyde + H2O → Acetate + L-Glutamate 5-semialdehyde in the cytosol. N-acetylornithine deacetylase, encoded by WP_024563966.1.
- L-Glutamate 5-semialdehyde → 1-Pyrroline-5-carboxylate + H+ + H2O in the cytosol. L-glutamate 5-semialdehyde dehydratase (spontaneous), spontaneous (no gene).
- 1-Pyrroline-5-carboxylate + 2 H2O + Nicotinamide adenine dinucleotide → L-Glutamate + H+ + Nicotinamide adenine dinucleotide - reduced in the cytosol. 1-pyrroline-5-carboxylate dehydrogenase (EC 1.5.1.12), encoded by WP_009092076.1 or WP_024564237.1.
- 1-Pyrroline-5-carboxylate + 2 H+ + Nicotinamide adenine dinucleotide phosphate - reduced → Nicotinamide adenine dinucleotide phosphate + L-Proline in the cytosol. Pyrroline-5-carboxylate reductase (EC 1.5.1.2), encoded by WP_080667754.1.
- 1-Pyrroline-5-carboxylate + 2 H+ + Nicotinamide adenine dinucleotide - reduced → Nicotinamide adenine dinucleotide + L-Proline in the cytosol. Pyrroline-5-carboxylate reductase(nadh) (EC 1.5.99.8), encoded by WP_080667754.1.
- H2O + Nicotinamide adenine dinucleotide + Succinic semialdehyde → 2 H+ + Nicotinamide adenine dinucleotide - reduced + Succinate in the cytosol. Succinate-semialdehyde dehydrogenase (NAD) (EC 1.2.1.24), encoded by WP_009085604.1.
- H2O + Nicotinamide adenine dinucleotide phosphate + Succinic semialdehyde → 2 H+ + Nicotinamide adenine dinucleotide phosphate - reduced + Succinate in the cytosol. Succinate-semialdehyde dehydrogenase (NADP) (EC 1.2.1.79), encoded by WP_009085604.1.
- N2-Acetyl-L-ornithine + H2O → Acetate + Ornithine in the cytosol. Acetylornithine deacetylase (EC 3.5.1.16), encoded by WP_024563966.1.
- Carbamoyl phosphate + Ornithine ⇌ L-Citrulline + H+ + Phosphate in the cytosol. Ornithine carbamoyltransferase (EC 2.1.3.3), encoded by WP_024563965.1.
- L-Aspartate + ATP + L-Citrulline → AMP + N(omega)-(L-Arginino)succinate + H+ + Diphosphate in the cytosol. Argininosuccinate synthase (EC 6.3.4.5), encoded by WP_024563962.1.
- N(omega)-(L-Arginino)succinate ⇌ L-Arginine + Fumarate in the cytosol. Argininosuccinate lyase (EC 4.3.2.1), encoded by WP_009086823.1.
- L-Arginine + H+ → Agmatine + CO2 in the cytosol. Arginine decarboxylase (EC 4.1.1.19), encoded by WP_009087055.1.
- Agmatine + H2O → Putrescine + Urea in the cytosol. Agmatinase (EC 3.5.3.11), encoded by WP_021348177.1.
- 2-Oxoglutarate + Putrescine → 4-Aminobutanal + L-Glutamate in the cytosol. Putrescine Transaminase (EC 2.6.1.82), no gene assigned.
- 2-Oxoglutarate + Ornithine → L-Glutamate + L-Glutamate 5-semialdehyde in the cytosol. Ornithine transaminase (EC 2.6.1.13), encoded by WP_024563964.1.
- 2 ATP + L-Glutamine + H2O + Bicarbonate → 2 ADP + Carbamoyl phosphate + L-Glutamate + 2 H+ + Phosphate in the cytosol. Carbamoyl-phosphate synthase (glutamine-hydrolysing) (EC 6.3.5.5), encoded by WP_021346934.1 and WP_024564328.1.